AGORA2 Streptococcus infantarius subsp infantarius CJ18: Pyruvate metabolism
Organism: Streptococcus infantarius subsp infantarius CJ18
16 reactions and 23 genes.

1. acetate kinase, EC 2.7.2.1
   Acetate + ATP ⇌ Acetyl phosphate + ADP  (cytosol)
   Genes: I6H76_RS05080 [WP_006531742.1] or SINF_RS00650

2. phosphotransacetylase, EC 2.3.1.8
   Acetyl-CoA + phosphate ⇌ Acetyl phosphate + CoA  (cytosol)
   Genes: pta [WP_006532050.1] or SINF_RS04495

3. acetoin dehydrogenase, EC 1.1.1.5
   (R)-Acetoin + NAD+ → Diacetyl + H+ + NADH  (cytosol)
   Genes: SINF_RS02310

4. (R)-Acetoin racemase
   (R)-Acetoin ⇌ (S)-Acetoin  (cytosol)
   Genes: SINF_RS08870 or rpe [WP_006531895.1]

5. alcohol dehydrogenase (glycerol), EC 1.1.1.1
   D-Glyceraldehyde + H+ + NADH ⇌ Glycerol + NAD+  (cytosol)
   Genes: SINF_RS01220

6. Hydroxyacylglutathione Hydrolase, EC 3.1.2.6
   H2O + (R)-S-lactoylglutathionate(1-) → Reduced glutathione + H+ + D-lactate  (cytosol)
   Genes: SINF_RS06900

7. S lactate acetaldehyde lyase formate forming
   L-lactate → Acetaldehyde + Formate  (cytosol)
   Genes: SINF_RS05220

8. acetaldehyde dehydrogenase (acetylating), EC 1.2.1.10
   Acetaldehyde + CoA + NAD+ ⇌ Acetyl-CoA + H+ + NADH  (cytosol)
   Genes: SINF_RS01220

9. Acetyl-CoA:carbon-dioxide ligase (ADP-forming), EC 6.4.1.2
   Acetyl-CoA + Carboxybiotin-carboxyl-carrier protein → Holocarboxylase (biotin covalent bound to Lys residue of apoC) + Malonyl-CoA  (cytosol)
   Genes: SINF_RS01945 and SINF_RS01950

10. L-Lactate dehydrogenase, irreversible
   2 Ferricytochrome c + L-lactate → 2 Ferrocytochrome C + 2 H+ + Pyruvate  (cytosol)
   Genes: I6H76_RS00720 [WP_006532190.1] or SINF_RS06170 or WP_014334912.1 or SINF_RS05190

11. 2-aceto-2-hydroxybutanoate synthase, EC 2.2.1.6
   2-Oxobutanoate + H+ + Pyruvate → (S)-2-Aceto-2-hydroxybutanoate + CO2  (cytosol)
   Genes: WP_014334530.1

12. pyruvate formate lyase, EC 2.3.1.54
   CoA + Pyruvate → Acetyl-CoA + Formate  (cytosol)
   Genes: SINF_RS08605 or SINF_RS07850

13. L-Lactate dehydrogenase (ubiquinone), EC 1.1.2.3
   L-lactate + Ubiquinone-8 → Pyruvate + Ubiquinol-8  (cytosol)
   Genes: SINF_RS06170 or I6H76_RS00720 [WP_006532190.1] or WP_014334912.1 or SINF_RS05190

14. L-Lactate dehydrogenase (menaquinone), EC 1.1.2.3
   L-lactate + Menaquinone 8 → Menaquinol 8 + Pyruvate  (cytosol)
   Genes: SINF_RS05190 or I6H76_RS00720 [WP_006532190.1] or SINF_RS06170 or WP_014334912.1

15. phosphoenolpyruvate carboxylase, reversible, EC 4.1.1.31
   H+ + Oxaloacetate + phosphate ⇌ CO2 + H2O + Phosphoenolpyruvate  (cytosol)
   Genes: WP_014335042.1 or SINF_RS06980

16. Dihydroxyacetone phosphotransferase, EC 2.7.1.121
   glycerone + Phosphoenolpyruvate → Dihydroxyacetone phosphate + Pyruvate  (cytosol)
   Genes: SINF_RS04765 or SINF_RS04765 or SINF_RS04760